Organism: Actinidia chinensis
Source: MapMan bin assignment (PLAZA 5.0)

Genes assigned to this bin (3):
- Actinidia01593
- Actinidia37483
- Actinidia37484

MapMan bin: Amino acid metabolism > biosynthesis > glutamate family > glutamate-derived amino acids > gamma-aminobutyrate (GABA) > glutamate decarboxylase
Identifier: 4.1.1.1.3.1
Parent bin: Amino acid metabolism > biosynthesis > glutamate family > glutamate-derived amino acids > gamma-aminobutyrate (GABA)
